Mitophagy - animal - Ochotona curzoniae (black-lipped pika)
KEGG pathway ocz04137
Organism: Ochotona curzoniae (black-lipped pika) (Eukaryotes > Animals > Mammals > Lagomorpha)
Derived from the reference map by orthology, which does not show that the pathway is active here.
Class: Cellular Processes > Transport and catabolism

[Interactions and regulation (reference wiring, genes placed by orthology)]
  AMFR activates the complex of UBA52 group (UBA52, RPS27A, UBC, UBB, 121147248 [RP-L40e], 121157683 [RP-S27Ae]) + MFN1 group (MFN1, MFN2, RHOT1, RHOT2, FKBP8, TOMM70) by ubiquitination.
  SMURF1/SMURF2 activates the complex of UBA52 group + MFN1 group by ubiquitination.
  TRAF2 activates the complex of UBA52 group + MFN1 group by ubiquitination.
  AMBRA1 activates PINK1/121167571 [PINK1] and HUWE1.
  PINK1/121167571 [PINK1] activates BCL2L1 by phosphorylation.
  BCL2L1 inhibits PGAM5.
  PGAM5 inhibits FUNDC1/121158392 [FUNDC1] by dephosphorylation.
  FUNDC1/121158392 [FUNDC1] binds GABARAPL1 group (GABARAPL1, GABARAPL2, GABARAP, MAP1LC3C, MAP1LC3A, MAP1LC3B).
  HUWE1 activates the complex of UBA52 group + MFN1 group by ubiquitination.
  The complex of PINK1/121167571 [PINK1] + TOMM40/TOMM40L + TOMM70 + TOMM20/TOMM20L + TOMM7/121149866 [TOM7] activates SIAH1, ARIH1 and BECN2/121166589 [BECN]/121169811 [BECN].
  The complex of PINK1/121167571 [PINK1] + TOMM40/TOMM40L + TOMM70 + TOMM20/TOMM20L + TOMM7/121149866 [TOM7] activates PRKN by phosphorylation.
  ARIH1 activates the complex of UBA52 group + MFN1 group by ubiquitination.
  SIAH1 activates the complex of UBA52 group + MFN1 group by ubiquitination.
  PRKN activates the complex of UBA52 group + MFN1 group by ubiquitination.
  PRKN inhibits MFN2.
  MUL1/121167575 [MUL1] activates the complex of UBA52 group + MFN1 group by ubiquitination.
  TBK1 activates 121164463 [SQSTM1]/121166441 [SQSTM1], CALCOCO2 and OPTN by phosphorylation.
  CALCOCO2 binds GABARAPL1 group.
  121164463 [SQSTM1]/121166441 [SQSTM1] binds GABARAPL1 group.
  OPTN binds GABARAPL1 group.
  USP8 activates PRKN.
  USP15 inhibits MFN1 group.
  MFN1 group binds TAX1BP1, 121164463 [SQSTM1]/121166441 [SQSTM1], CALCOCO2, OPTN and 121166597 [NBR1]/121170481 [NBR1].
  TAX1BP1 binds GABARAPL1 group.
  121166597 [NBR1]/121170481 [NBR1] binds GABARAPL1 group.
  USP30 inhibits MFN1 group.
  CSNK2B inhibits FUNDC1/121158392 [FUNDC1] by phosphorylation.
  SRC inhibits FUNDC1/121158392 [FUNDC1] by phosphorylation.
  ULK1 activates FUNDC1/121158392 [FUNDC1], BNIP3 and BNIP3L by phosphorylation.
  BNIP3L binds GABARAPL1 group.
  BNIP3 binds GABARAPL1 group.
  EIF2AK3 phosphorylates EIF2S1.
  EIF2S1 activates ATF4.
  ATF4 induces expression of PRKN.
  HRAS group (HRAS, KRAS, NRAS, MRAS, RRAS, RRAS2) indirectly activates HIF1A.
  HIF1A induces expression of BNIP3 and BNIP3L.
  MAPK9/MAPK10/MAPK8 activates JUN by phosphorylation.
  E2F1 induces expression of BNIP3.
  RELA represses expression of BNIP3.
  FKBP8 binds GABARAPL1 group.
  MUL1/121167575 [MUL1] binds GABARAPL1 group.
  SAMM50 binds GABARAPL1 group.
  PHB2 binds GABARAPL1 group.
  NLRX1 binds GABARAPL1 group.
  MTX2/MTX3/MTX1 binds GABARAPL1 group.
  SP1 induces expression of BNIP3L.
  TP53 induces expression of BNIP3L.
  RABGEF1 activates RAB5A group (RAB5A, RAB5B, RAB5C, 121166569 [RAB5C]).
  The complex of MON1B/MON1A + CCZ1 activates RAB7A/RAB7B.
  PRKN indirectly activates MITF and TFE3.
  FIS1 activates TBC1D15/TBC1D17.
  TBC1D15/TBC1D17 activates RAB7A/RAB7B.

[Genes]
  HRAS (121150013): GTPase HRas isoform X1 [K02833]
  121147248: ubiquitin-large subunit ribosomal protein L40e [K02927]
  UBA52 (121163416): ubiquitin-large subunit ribosomal protein L40e [K02927]
  121157683: ubiquitin-40S ribosomal protein S27a-like [K02977]
  RPS27A (121165035): (RefSeq) ubiquitin-40S ribosomal protein S27a [K02977]
  CSNK2B (121161934): casein kinase II subunit beta [K03115]
  TRAF2 (121144517): (RefSeq) TNF receptor-associated factor 2 isoform X1 [K03173; EC 2.3.2.27]
  EIF2S1 (121153026): (RefSeq) eukaryotic translation initiation factor 2 subunit 1 [K03237]
  ATF4 (121160460): cyclic AMP-dependent transcription factor ATF-4 [K04374]
  MAPK9 (121145550): mitogen-activated protein kinase 8/9/10 (c-Jun N-terminal kinase) [K04440; EC 2.7.11.24]
  MAPK10 (121147366): mitogen-activated protein kinase 8/9/10 (c-Jun N-terminal kinase) [K04440; EC 2.7.11.24]
  MAPK8 (121149874): mitogen-activated protein kinase 8/9/10 (c-Jun N-terminal kinase) [K04440; EC 2.7.11.24]
  JUN (121155248): transcription factor AP-1 [K04448]
  TP53 (121169772): tumor protein p53 [K04451]
  SIAH1 (121158105): E3 ubiquitin-protein ligase SIAH1 [K04506; EC 2.3.2.27]
  PRKN (121146284): (RefSeq) E3 ubiquitin-protein ligase parkin [K04556; EC 2.3.2.31]
  BCL2L1 (121157425): bcl-2-like protein 1 [K04570]
  SMURF1 (121156597): (RefSeq) E3 ubiquitin-protein ligase SMURF1 [K04678; EC 2.3.2.26]
  SMURF2 (121162496): (RefSeq) E3 ubiquitin-protein ligase SMURF2 [K04678; EC 2.3.2.26]
  SP1 (121156029): transcription factor Sp1 [K04684]
  RELA (121150118): transcription factor p65 [K04735]
  TBK1 (121157959): (RefSeq) serine/threonine-protein kinase TBK1 isoform X1 [K05410; EC 2.7.11.10]
  PINK1 (121161565): (RefSeq) serine/threonine-protein kinase PINK1, mitochondrial [K05688; EC 2.7.11.1]
  121167571: serine/threonine-protein kinase PINK1, mitochondrial-like [K05688; EC 2.7.11.1]
  SRC (121157350): (RefSeq) proto-oncogene tyrosine-protein kinase Src isoform X1 [K05704; EC 2.7.10.2]
  MFN2 (121161507): (RefSeq) mitofusin-2 [K06030; EC 3.6.5.-]
  SAMM50 (121161029): outer membrane protein insertion porin family [K07277]
  KRAS (121161136): (RefSeq) GTPase KRas isoform X1 [K07827]
  NRAS (121168598): (RefSeq) GTPase NRas [K07828]
  RRAS (121154894): Ras-related protein R-Ras [K07829]
  RRAS2 (121162208): (RefSeq) ras-related protein R-Ras2 isoform X1 [K07830]
  MRAS (121172433): Ras-related protein M-Ras [K07831]
  RHOT1 (121170401): mitochondrial Rho GTPase 1 [K07870; EC 3.6.5.-]
  RHOT2 (121151804): mitochondrial Rho GTPase 2 [K07871; EC 3.6.5.-]
  RAB5A (121144876): (RefSeq) ras-related protein Rab-5A isoform X1 [K07887]
  RAB5B (121158943): (RefSeq) ras-related protein Rab-5B isoform X1 [K07888]
  121166569: ras-related protein Rab-5C [K07889]
  RAB5C (121169854): (RefSeq) ras-related protein Rab-5C [K07889]
  RAB7A (121166158): (RefSeq) ras-related protein Rab-7a [K07897; EC 3.6.5.2]
  RAB7B (121159986): (RefSeq) ras-related protein Rab-7b [K07898]
  HIF1A (121153055): hypoxia-inducible factor 1 alpha [K08268]
  BECN2 (121148219): (RefSeq) beclin-2 [K08334]
  121166589: beclin-1 [K08334]
  121169811: beclin-1 isoform X1 [K08334]
  GABARAPL1 (121155421): (RefSeq) gamma-aminobutyric acid receptor-associated protein-like 1 [K08341]
  GABARAPL2 (121157904): (RefSeq) gamma-aminobutyric acid receptor-associated protein-like 2 [K08341]
  GABARAP (121170511): gamma-aminobutyric acid receptor-associated protein [K08341]
  UBC (121160937): ubiquitin B/C [K08770]
  UBB (121170466): ubiquitin B/C [K08770]
  EIF2AK3 (121165104): eukaryotic translation initiation factor 2-alpha kinase 3 [K08860; EC 2.7.11.1]
  TFE3 (121168702): transcription factor E3 [K09105]
  FOXO3 (121158803): forkhead box protein O3 [K09408]
  MITF (121165841): microphthalmia-associated transcription factor [K09455]
  FKBP8 (121163335): FK506-binding protein 8 [K09574; EC 5.2.1.8]
  MAP1LC3C (121148075): (RefSeq) microtubule-associated proteins 1A/1B light chain 3C [K10435]
  MAP1LC3A (121157393): (RefSeq) microtubule-associated proteins 1A/1B light chain 3A [K10435]
  MAP1LC3B (121157855): (RefSeq) microtubule-associated proteins 1A/1B light chain 3B [K10435]
  HUWE1 (121168291): E3 ubiquitin-protein ligase HUWE1 [K10592; EC 2.3.2.26]
  AMFR (121158074): E3 ubiquitin-protein ligase AMFR [K10636; EC 2.3.2.36]
  TOMM40 (121153590): mitochondrial import receptor subunit TOM40 [K11518]
  TOMM40L (121171504): mitochondrial import receptor subunit TOM40 [K11518]
  USP8 (121148630): (RefSeq) ubiquitin carboxyl-terminal hydrolase 8 isoform X1 [K11839; EC 3.4.19.12]
  USP30 (121172017): (RefSeq) ubiquitin carboxyl-terminal hydrolase 30 [K11851; EC 3.4.19.12]
  ARIH1 (121149105): ariadne-1 [K11968; EC 2.3.2.31]
  NLRX1 (121154182): NLR family member X1 [K12653]
  VCP (121172410): transitional endoplasmic reticulum ATPase [K13525]
  121164463: sequestosome-1-like isoform X1 [K14381]
  121166441: sequestosome-1 isoform X1 [K14381]
  BNIP3 (121164050): (RefSeq) BCL2/adenovirus E1B 19 kDa protein-interacting protein 3 [K15464]
  BNIP3L (121146705): (RefSeq) BCL2/adenovirus E1B 19 kDa protein-interacting protein 3-like isoform X1 [K15465]
  PGAM5 (121160956): serine/threonine-protein phosphatase PGAM5 [K15637; EC 3.1.3.16]
  MUL1 (121161564): E3 ubiquitin-protein ligase MUL1 [K15688; EC 2.3.2.27]
  121167575: E3 ubiquitin-protein ligase MUL1 [K15688; EC 2.3.2.27]
  PHB2 (121155466): (RefSeq) prohibitin-2 isoform X1 [K17081]
  E2F1 (121157404): transcription factor E2F1 [K17454]
  TOMM70 (121156725): mitochondrial import receptor subunit TOM70 [K17768]
  TOMM20 (121147977): mitochondrial import receptor subunit TOM20 [K17770]
  TOMM20L (121149020): mitochondrial import receptor subunit TOM20 [K17770]
  TOMM7 (121145824): (RefSeq) mitochondrial import receptor subunit TOM7 homolog [K17771]
  121149866: mitochondrial import receptor subunit TOM7 homolog [K17771]
  MTX2 (121150683): metaxin [K17776]
  MTX3 (121160293): metaxin [K17776]
  MTX1 (121168461): metaxin [K17776]
  ATG9A (121160600): (RefSeq) autophagy-related protein 9A [K17907]
  ATG9B (121170706): (RefSeq) autophagy-related protein 9B [K17907]
  FIS1 (121151462): mitochondrial fission 1 protein [K17969]
  AMBRA1 (121156450): (RefSeq) activating molecule in BECN1-regulated autophagy protein 1 isoform X1 [K17985]
  121158392: FUN14 domain-containing protein 1-like [K17986]
  FUNDC1 (121169169): (RefSeq) FUN14 domain-containing protein 1 isoform X1 [K17986]
  121166597: next to BRCA1 gene 1 protein-like isoform X1 [K17987]
  121170481: next to BRCA1 gene 1 protein-like [K17987]
  TBC1D17 (121154883): (RefSeq) TBC1 domain family member 17 isoform X1 [K19945]
  OPTN (121147996): (RefSeq) optineurin isoform X1 [K19946]
  RABGEF1 (121151417): (RefSeq) rab5 GDP/GTP exchange factor isoform X1 [K20131]
  TBC1D15 (121157370): (RefSeq) TBC1 domain family member 15 isoform X1 [K20168]
  MON1B (121157896): (RefSeq) vacuolar fusion protein MON1 homolog B [K20195]
  MON1A (121165715): (RefSeq) vacuolar fusion protein MON1 homolog A [K20195]
  USP15 (121158039): (RefSeq) ubiquitin carboxyl-terminal hydrolase 15 isoform X1 [K21343; EC 3.4.19.12]
  TAX1BP1 (121145640): (RefSeq) tax1-binding protein 1 isoform X1 [K21347]
  CALCOCO2 (121169717): (RefSeq) calcium-binding and coiled-coil domain-containing protein 2 isoform X1 [K21348]
  MFN1 (121171131): mitofusin 1 [K21356; EC 3.6.5.-]
  ULK1 (121160944): (RefSeq) serine/threonine-protein kinase ULK1 isoform X1 [K21357; EC 2.7.11.1]
  CCZ1 (121162785): (RefSeq) vacuolar fusion protein CCZ1 homolog isoform X1 [K27045]
